Pyruvate fermentation to lactate in Eggerthella guodeyinii

Class: Fermentation. Proteins placed by automatic annotation (unreviewed entries).

Sub-pathway: (S)-lactate from pyruvate
Step 1 of 1: L-lactate dehydrogenase (EC 1.1.1.27). Genes: ldh (GJG86_10330, A0A6N7RQD2)
  (S)-lactate + NAD(+) = pyruvate + NADH + H(+) [RHEA:23444]
